Organism: Nonomuraea diastatica. Proteins placed by automatic annotation (unreviewed entries).

Member: glucosamine-1-phosphate N-acetyltransferase (EC 2.3.1.157); UDP-N-acetylglucosamine diphosphorylase (EC 2.7.7.23). Genes: glmU (E1294_43215, A0A4R4W958)
  alpha-D-glucosamine 1-phosphate + acetyl-CoA = N-acetyl-alpha-D-glucosamine 1-phosphate + CoA + H(+) [RHEA:13725]
  N-acetyl-alpha-D-glucosamine 1-phosphate + UTP + H(+) = UDP-N-acetyl-alpha-D-glucosamine + diphosphate [RHEA:13509]

Pathway: LPS lipid A biosynthesis (bacterial outer membrane biogenesis) in Nonomuraea diastatica.
